AGORA2 Pseudoalteromonas arctica MelAa3: genome-scale metabolic model of Pseudoalteromonas arctica MelAa3 (version 2.01)
AGORA2 reconstructs the metabolism of human-associated microbes: drafts from KBase/ModelSEED refined with the DEMETER pipeline (Heinken et al. 2023, PMID 36658342).

The model has 1276 reactions, 1116 metabolites and 685 genes. Metabolites by compartment: cytoplasm 966, extracellular 75, periplasm 75.
Reactions are grouped by the subsystem they have in other AGORA2 strains.

Subsystems (reactions, genes):
- Glycerophospholipid metabolism: 176, 26
- Transport, periplasmatic: 159, 0
- Fatty acid synthesis: 110, 15
- Exchange/demand reaction: 84, 104
- Nucleotide interconversion: 55, 33
- Valine, leucine, and isoleucine metabolism: 43, 35
- Arginine and proline metabolism: 31, 34
- Lipopolysaccharide biosynthesis: 31, 13
- Methionine and cysteine metabolism: 27, 21
- Glycolysis/gluconeogenesis: 25, 29
- Citric acid cycle: 23, 18
- Glycine, serine, alanine, and threonine metabolism: 23, 26
- Pyrimidine synthesis: 23, 20
- Cell wall biosynthesis: 23, 21
- Folate metabolism: 21, 20
- Pentose phosphate pathway: 20, 15
- Peptide metabolism: 18, 8
- Ubiquinone and other terpenoid-quinone biosynthesis: 17, 8
- Histidine metabolism: 16, 17
- Pyruvate metabolism: 15, 20
- NAD metabolism: 15, 12
- Terpenoid backbone biosynthesis: 15, 9
- Phenylalanine metabolism: 15, 14
- Vitamin B12 metabolism: 14, 6
- Respiration: 14, 13
- Purine synthesis: 12, 11
- Starch and sucrose metabolism: 12, 8
- Purine catabolism: 11, 10
- CoA synthesis: 11, 9
- Vitamin B2 metabolism: 11, 15
- Vitamin B6 metabolism: 10, 9
- Alanine and aspartate metabolism: 10, 11
- Thiamine metabolism: 10, 9
- Propanoate metabolism: 9, 12
- Tryptophan metabolism: 9, 9
- Glutamate metabolism: 9, 9
- Heme synthesis: 9, 9
- Glutathione metabolism: 8, 16
- Fatty acid oxidation: 8, 6
- Pyrimidine catabolism: 8, 5
- Glyoxylate and dicarboxylate metabolism: 8, 8
- Urea cycle: 7, 6
- Aminosugar metabolism: 7, 9
- Lysine metabolism: 7, 10
- Galactose metabolism: 7, 11
- Fructose and mannose metabolism: 7, 9
- Butanoate metabolism: 6, 9
- Unassigned: 6, 7
- Tyrosine metabolism: 5, 6
- Biotin metabolism: 5, 7
- Sulfur metabolism: 5, 8
- Beta-alanine metabolism: 4, 3
- Nucleotide salvage pathway: 4, 3
- Tetrahydrobiopterin metabolism: 4, 4
- Cholesterol metabolism: 4, 3
- Plant polysaccharide degradation: 4, 1
- Pentose and glucuronate interconversions: 3, 3
- Inositol phosphate metabolism: 3, 1
- ROS detoxification: 3, 8
- Aminobenzoate degradation: 2, 6
- Nucleotide sugar metabolism: 2, 2
- tRNA Charging: 2, 2
- Nitrogen metabolism: 2, 1
- Others: 2, 3
- Carbon fixation pathways in prokaryotes: 1, 2
- Transport, extracellular: 1, 0
- Miscellaneous: 1, 1
- Biosynthesis of siderophore group nonribosomal peptides: 1, 1
- Oxidative phosphorylation: 1, 1
- Drug metabolism: 1, 0
- Reactions with no subsystem: 1, 0